# C4BPA
Organism: Canis lupus familiaris

Receptors in cell-cell communication lists:
CD40 (Tumor necrosis factor receptor superfamily member 5): listed by ConnectomeDB2025; inferred from the human pair; PMID 12818164
LRP1: listed by ConnectomeDB2025; inferred from the human pair; PMID 11705989